Fatty acid biosynthesis in Astyanax mexicanus

Class: Lipid metabolism. Proteins placed by automatic annotation (unreviewed entries).

Member: 3-hydroxyacyl-[acyl-carrier-protein] dehydratase (EC 4.2.1.59); 3-oxoacyl-[acyl-carrier-protein] reductase (EC 1.1.1.100); beta-ketoacyl-[acyl-carrier-protein] synthase I (EC 2.3.1.41); [acyl-carrier-protein] S-malonyltransferase (EC 2.3.1.39); enoyl-[acyl-carrier-protein] reductase (NADPH, Re-specific) (EC 1.3.1.39); enoyl-[acyl-carrier-protein] reductase (EC 1.3.1.104); oleoyl-[acyl-carrier-protein] hydrolase (EC 3.1.2.14); [acyl-carrier-protein] S-acetyltransferase (EC 2.3.1.38). Genes: ENSAMXG00000012577.2 (W5KZB7)
  a (3R)-hydroxyacyl-[ACP] = a (2E)-enoyl-[ACP] + H2O [RHEA:13097]
  (3R)-hydroxydecanoyl-[ACP] = (2E)-decenoyl-[ACP] + H2O [RHEA:41860]
  a (3R)-hydroxyacyl-[ACP] + NADP(+) = a 3-oxoacyl-[ACP] + NADPH + H(+) [RHEA:17397]
  a fatty acyl-[ACP] + malonyl-[ACP] + H(+) = a 3-oxoacyl-[ACP] + holo-[ACP] + CO2 [RHEA:22836]
  holo-[ACP] + malonyl-CoA = malonyl-[ACP] + CoA [RHEA:41792]
  hexanoyl-[ACP] + malonyl-[ACP] + H(+) = 3-oxooctanoyl-[ACP] + holo-[ACP] + CO2 [RHEA:41836]
  decanoyl-[ACP] + malonyl-[ACP] + H(+) = 3-oxododecanoyl-[ACP] + holo-[ACP] + CO2 [RHEA:41868]
  tetradecanoyl-[ACP] + malonyl-[ACP] + H(+) = 3-oxohexadecanoyl-[ACP] + holo-[ACP] + CO2 [RHEA:41900]
  dodecanoyl-[ACP] + malonyl-[ACP] + H(+) = 3-oxotetradecanoyl-[ACP] + holo-[ACP] + CO2 [RHEA:41884]
  octanoyl-[ACP] + malonyl-[ACP] + H(+) = 3-oxodecanoyl-[ACP] + holo-[ACP] + CO2 [RHEA:41852]
  butanoyl-[ACP] + malonyl-[ACP] + H(+) = 3-oxohexanoyl-[ACP] + holo-[ACP] + CO2 [RHEA:41820]
  a 2,3-saturated acyl-[ACP] + NADP(+) = a (2E)-enoyl-[ACP] + NADPH + H(+) [RHEA:22564]
  (3R)-hydroxyhexadecanoyl-[ACP] = (2E)-hexadecenoyl-[ACP] + H2O [RHEA:41908]
  3-oxooctanoyl-[ACP] + NADPH + H(+) = (3R)-hydroxyoctanoyl-[ACP] + NADP(+) [RHEA:41840]
  (2E)-butenoyl-[ACP] + NADPH + H(+) = butanoyl-[ACP] + NADP(+) [RHEA:41812]
  3-oxobutanoyl-[ACP] + NADPH + H(+) = (3R)-hydroxybutanoyl-[ACP] + NADP(+) [RHEA:41804]
  (3R)-hydroxyoctanoyl-[ACP] = (2E)-octenoyl-[ACP] + H2O [RHEA:41844]
  (3R)-hydroxytetradecanoyl-[ACP] = (2E)-tetradecenoyl-[ACP] + H2O [RHEA:41892]
  3-oxohexanoyl-[ACP] + NADPH + H(+) = (3R)-hydroxyhexanoyl-[ACP] + NADP(+) [RHEA:41824]
  hexadecanoyl-[ACP] + malonyl-[ACP] + H(+) = 3-oxooctadecanoyl-[ACP] + holo-[ACP] + CO2 [RHEA:41916]
  (3R)-hydroxyhexanoyl-[ACP] = (2E)-hexenoyl-[ACP] + H2O [RHEA:41828]
  3-oxodecanoyl-[ACP] + NADPH + H(+) = (3R)-hydroxydecanoyl-[ACP] + NADP(+) [RHEA:41856]
  (3R)-hydroxydodecanoyl-[ACP] = (2E)-dodecenoyl-[ACP] + H2O [RHEA:41876]
  3-oxohexadecanoyl-[ACP] + NADPH + H(+) = (3R)-hydroxyhexadecanoyl-[ACP] + NADP(+) [RHEA:41904]
  (3R)-hydroxybutanoyl-[ACP] = (2E)-butenoyl-[ACP] + H2O [RHEA:41808]
  (2E)-tetradecenoyl-[ACP] + NADPH + H(+) = tetradecanoyl-[ACP] + NADP(+) [RHEA:41896]
  (2E)-octadecenoyl-[ACP] + NADPH + H(+) = octadecanoyl-[ACP] + NADP(+) [RHEA:41928]
  (2E)-decenoyl-[ACP] + NADPH + H(+) = decanoyl-[ACP] + NADP(+) [RHEA:41864]
  (2E)-dodecenoyl-[ACP] + NADPH + H(+) = dodecanoyl-[ACP] + NADP(+) [RHEA:41880]
  tetradecanoyl-[ACP] + H2O = tetradecanoate + holo-[ACP] + H(+) [RHEA:30123]
  (2E)-octenoyl-[ACP] + NADPH + H(+) = octanoyl-[ACP] + NADP(+) [RHEA:41848]
  (3R)-hydroxyoctadecanoyl-[ACP] = (2E)-octadecenoyl-[ACP] + H2O [RHEA:41924]
  3-oxooctadecanoyl-[ACP] + NADPH + H(+) = (3R)-hydroxyoctadecanoyl-[ACP] + NADP(+) [RHEA:41920]
  3-oxododecanoyl-[ACP] + NADPH + H(+) = (3R)-hydroxydodecanoyl-[ACP] + NADP(+) [RHEA:41872]
  acetyl-[ACP] + malonyl-[ACP] + H(+) = 3-oxobutanoyl-[ACP] + holo-[ACP] + CO2 [RHEA:41800]
  3-oxotetradecanoyl-[ACP] + NADPH + H(+) = (3R)-hydroxytetradecanoyl-[ACP] + NADP(+) [RHEA:41888]
  hexadecanoyl-[ACP] + H2O = hexadecanoate + holo-[ACP] + H(+) [RHEA:41932]
  (2E)-hexenoyl-[ACP] + NADPH + H(+) = hexanoyl-[ACP] + NADP(+) [RHEA:41832]
  (2E)-hexadecenoyl-[ACP] + NADPH + H(+) = hexadecanoyl-[ACP] + NADP(+) [RHEA:41912]
  holo-[ACP] + acetyl-CoA = acetyl-[ACP] + CoA [RHEA:41788]
Member: very-long-chain 3-oxoacyl-CoA synthase (EC 2.3.1.199). Genes: ELOVL4 (W5LBQ8), ELOVL7 (A0A3B1J4A2), ELOVL1 (A0A3B1JF32)
  a very-long-chain acyl-CoA + malonyl-CoA + H(+) = a very-long-chain 3-oxoacyl-CoA + CO2 + CoA [RHEA:32727]
Member: very-long-chain 3-oxoacyl-CoA synthase (EC 2.3.1.199). Genes: ELOVL6 (A0A3B1J106)
  a very-long-chain acyl-CoA + malonyl-CoA + H(+) = a very-long-chain 3-oxoacyl-CoA + CO2 + CoA [RHEA:32727]
  hexadecanoyl-CoA + malonyl-CoA + H(+) = 3-oxooctadecanoyl-CoA + CO2 + CoA [RHEA:35315]
  (9Z)-octadecenoyl-CoA + malonyl-CoA + H(+) = 3-oxo-(11Z)-eicosenoyl-CoA + CO2 + CoA [RHEA:36511]
  (9Z,12Z,15Z)-octadecatrienoyl-CoA + malonyl-CoA + H(+) = (11Z,14Z,17Z)-3-oxoeicosatrienoyl-CoA + CO2 + CoA [RHEA:36523]
  (9Z,12Z)-octadecadienoyl-CoA + malonyl-CoA + H(+) = (11Z,14Z)-3-oxoicosa-11,14-dienoyl-CoA + CO2 + CoA [RHEA:36503]
  (9Z)-hexadecenoyl-CoA + malonyl-CoA + H(+) = 3-oxo-(11Z)-octadecenoyl-CoA + CO2 + CoA [RHEA:39675]
  dodecanoyl-CoA + malonyl-CoA + H(+) = 3-oxotetradecanoyl-CoA + CO2 + CoA [RHEA:60140]
  tetradecanoyl-CoA + malonyl-CoA + H(+) = 3-oxohexadecanoyl-CoA + CO2 + CoA [RHEA:39167]
Member: very-long-chain 3-oxoacyl-CoA synthase (EC 2.3.1.199). Genes: ELOVL6 (A0A3B1KFL1)
  a very-long-chain acyl-CoA + malonyl-CoA + H(+) = a very-long-chain 3-oxoacyl-CoA + CO2 + CoA [RHEA:32727]
  hexadecanoyl-CoA + malonyl-CoA + H(+) = 3-oxooctadecanoyl-CoA + CO2 + CoA [RHEA:35315]
  (9Z,12Z,15Z)-octadecatrienoyl-CoA + malonyl-CoA + H(+) = (11Z,14Z,17Z)-3-oxoeicosatrienoyl-CoA + CO2 + CoA [RHEA:36523]
  (9Z,12Z)-octadecadienoyl-CoA + malonyl-CoA + H(+) = (11Z,14Z)-3-oxoicosa-11,14-dienoyl-CoA + CO2 + CoA [RHEA:36503]
  (9Z)-octadecenoyl-CoA + malonyl-CoA + H(+) = 3-oxo-(11Z)-eicosenoyl-CoA + CO2 + CoA [RHEA:36511]
  (9Z)-hexadecenoyl-CoA + malonyl-CoA + H(+) = 3-oxo-(11Z)-octadecenoyl-CoA + CO2 + CoA [RHEA:39675]
  tetradecanoyl-CoA + malonyl-CoA + H(+) = 3-oxohexadecanoyl-CoA + CO2 + CoA [RHEA:39167]
  dodecanoyl-CoA + malonyl-CoA + H(+) = 3-oxotetradecanoyl-CoA + CO2 + CoA [RHEA:60140]
Member: [acyl-carrier-protein] S-malonyltransferase (EC 2.3.1.39). Genes: ENSAMXG00000001302.2 (W5K168), ENSAMXG00000001318.2 (W5K186), ENSAMXG00000032136.1 (A0A3B1IW64), ENSAMXG00000043939.1 (A0A3B1JC16)
  holo-[ACP] + malonyl-CoA = malonyl-[ACP] + CoA [RHEA:41792]
Member: very-long-chain (3R)-3-hydroxyacyl-CoA dehydratase (EC 4.2.1.134). Genes: ENSAMXG00000036622.1 (A0A3B1IN13), ENSAMXG00000037245.1 (A0A3B1J1F1), ENSAMXG00000039794.1 (A0A3B1JVU8), ENSAMXG00000030657.1 (A0A3B1KCK3), ENSAMXG00000043141.1 (A0A3B1KEE9)
  a very-long-chain (3R)-3-hydroxyacyl-CoA = a very-long-chain (2E)-enoyl-CoA + H2O [RHEA:45812]
  (3R)-hydroxyhexadecanoyl-CoA = (2E)-hexadecenoyl-CoA + H2O [RHEA:39159]
